Organism: Thermosediminibacter litoriperuensis. Proteins placed by automatic annotation (unreviewed entries).

Sub-pathway: spermidine from putrescine
Step 1 of 1: spermidine synthase (EC 2.5.1.16). Genes: speE (LZ11_00034, A0A5S5AYT6)
  S-adenosyl 3-(methylsulfanyl)propylamine + putrescine = S-methyl-5'-thioadenosine + spermidine + H(+) [RHEA:12721]

Pathway: spermidine biosynthesis (amine and polyamine biosynthesis) in Thermosediminibacter litoriperuensis.
